Organism: Salicibibacter cibi. Proteins placed by automatic annotation (unreviewed entries).

Sub-pathway: L-serine from 3-phospho-D-glycerate
Step 1 of 3: phosphoglycerate dehydrogenase (EC 1.1.1.95); 2-oxoglutarate reductase (EC 1.1.1.399). Genes: HUG20_08000 (A0A7T6ZAB5)
  (2R)-3-phosphoglycerate + NAD(+) = 3-phosphooxypyruvate + NADH + H(+) [RHEA:12641]
  (R)-2-hydroxyglutarate + NAD(+) = 2-oxoglutarate + NADH + H(+) [RHEA:49612]
Step 2 of 3: phosphoserine transaminase (EC 2.6.1.52). Genes: serC (HUG20_06350, A0A7T6Z9R6)
  O-phospho-L-serine + 2-oxoglutarate = 3-phosphooxypyruvate + L-glutamate [RHEA:14329]
  4-(phosphooxy)-L-threonine + 2-oxoglutarate = (R)-3-hydroxy-2-oxo-4-phosphooxybutanoate + L-glutamate [RHEA:16573]

Pathway: L-serine biosynthesis (amino-acid biosynthesis) in Salicibibacter cibi.
